EMBL GEMs Eubacterium nodatum ATCC 33099: Vitamins and Cofactor Biosynthesis
Organism: Eubacterium nodatum ATCC 33099
5 reactions and 3 genes.
The model file names no subsystems; reactions are grouped by the subsystem or pathway that their identifiers have in BiGG, VMH, KEGG or MetaCyc, so a group may be only a fragment of its pathway.

reaction | equation | compartment | EC | gene rule | PMID
Hydroxymethylpyrimidine kinase (CTP) | 4-Amino-5-hydroxymethyl-2-methylpyrimidine + CTP → 4-Amino-2-methyl-5-phosphomethylpyrimidine + CDP + H+ | cytosol | - | WP_034818624.1 | -
Hydroxymethylpyrimidine kinase (UTP) | 4-Amino-5-hydroxymethyl-2-methylpyrimidine + UTP → 4-Amino-2-methyl-5-phosphomethylpyrimidine + H+ + UDP | cytosol | - | WP_034818624.1 | -
Hydroxymethylpyrimidine kinase (GTP) | 4-Amino-5-hydroxymethyl-2-methylpyrimidine + GTP → 4-Amino-2-methyl-5-phosphomethylpyrimidine + GDP + H+ | cytosol | - | WP_034818624.1 | -
2C-methyl-D-erythritol 2,4 cyclodiphosphate dehydratase | 2-C-methyl-D-erythritol 2,4-cyclodiphosphate + H+ + Ferredoxin (reduced form 4:2) → 1-hydroxy-2-methyl-2-(E)-butenyl 4-diphosphate + H2O + Ferredoxin (oxidized form 4:2) | cytosol | - | WP_034821775.1 | -
Phosphopantothenate-cysteine ligase | D-4'-Phosphopantothenate + CTP + L-Cysteine → N-((R)-4-Phosphopantothenoyl)-L-cysteine + CDP + H+ + Phosphate | cytosol | 6.3.2.5 | WP_034819960.1 | -